Organism: Chlamydia pneumoniae CWL029, genome GCF_000008745.1 (Chlamydiota); 8 of 18 orthologous groups of one pathway present.

- GpsA, Glycerol-3-phosphate dehydrogenase (COG0240; EC 1.1.1.94): CPN_RS04390 (WP_010883490.1, 334 aa)
- Dxr, 1-deoxy-D-xylulose 5-phosphate reductoisomerase (COG0743; EC 1.1.1.267): CPN_RS01745 (WP_010882988.1, 379 aa)
- IspA, Geranylgeranyl pyrophosphate synthase (COG0142; EC 2.5.1.10): CPN_RS03850 (WP_010883385.1, 289 aa)
- IspD, 2-C-methyl-D-erythritol 4-phosphate cytidylyltransferase (COG1211; EC 2.7.7.60): CPN_RS02935 (WP_010883217.1, 211 aa)
- IspE, 4-diphosphocytidyl-2-C-methyl-D-erythritol 2-phosphate synthase (COG1947; EC 2.7.1.148): CPN_RS05680 (WP_010895392.1, 141 aa)
- IspF, 2-C-methyl-D-erythritol 2,4-cyclodiphosphate synthase (COG0245; EC 4.6.1.12): CPN_RS02775 (WP_010883185.1, 176 aa)
- IspG, 4-hydroxy-3-methylbut-2-enyl diphosphate synthase IspG/GcpE (COG0821; EC 1.17.7.1;EC 1.17.7.3): CPN_RS01890 (WP_010883016.1, 613 aa)
- IspH, 4-Hydroxy-3-methylbut-2-enyl diphosphate reductase IspH (COG0761; EC 1.17.7.4): CPN_RS05250 (WP_010883650.1, 310 aa)
Not found in this genome: GlpA (COG0578), DAK1 (COG2376), GldA (COG0371), PksG (COG3425), HMG1 (COG1257), ERG12 (COG1577), ERG8 (COG3890), MVD1 (COG3407), Idi (COG1443), LldD (COG1304)

Pathway or system: Isoprenoid biosynthesis.
